Organism: Bradyrhizobium cajani. Proteins placed by automatic annotation (unreviewed entries).

Sub-pathway: N-formimidoyl-L-glutamate from L-histidine
Step 1 of 3: histidine ammonia-lyase (EC 4.3.1.3). Genes: hutH (GPL20_01530, A0A844T6W9)
  L-histidine = trans-urocanate + NH4(+) [RHEA:21232]
Step 2 of 3: urocanate hydratase (EC 4.2.1.49). Genes: hutU (GPL20_01525, A0A844SXY0)
  4-imidazolone-5-propanoate = trans-urocanate + H2O [RHEA:13101]
Step 3 of 3: imidazolonepropionase (EC 3.5.2.7). Genes: hutI (GPL20_01535, A0A844T2H9)
  4-imidazolone-5-propanoate + H2O = N-formimidoyl-L-glutamate [RHEA:23660]

Pathway: L-histidine degradation into L-glutamate (amino-acid degradation) in Bradyrhizobium cajani.
